A KEGG organism pathway
Organism: Kaistella daneshvariae (Prokaryotes > Bacteria > Bacteroidota > Kaistella)
Derived from the reference map by orthology, which does not show that the pathway is active here.
Only part of this genome's gene assignments is listed here.

## Reactions
- Homogentisate => 4-Maleylacetoacetate. Homogentisate + Oxygen <=> 4-Maleylacetoacetate (R02519, EC 1.13.11.5). Catalysed by homogentisate 1,2-dioxygenase: EIB71_01610.
- 4-Fumarylacetoacetate => Fumarate + Acetoacetate. Acetoacetate + Fumarate <=> 4-Fumarylacetoacetate + H2O (R01364, EC 3.7.1.2). Catalysed by fumarylacetoacetase: fahA (EIB71_01640).
- Acrylamide => Acrylic acid. Acrylic acid + Ammonia <=> Acrylamide + H2O (R05551, EC 3.5.1.4). Catalysed by amidase: EIB71_00305.
- 2-Phenylacetamide => Phenylacetic acid. 2-Phenylacetamide + H2O <=> Phenylacetic acid + Ammonia (R02540, EC 3.5.1.4). Catalysed by amidase: EIB71_00305.

Name of this pathway: Styrene degradation - Kaistella daneshvariae
KEGG pathway kda00643
Class: Metabolism > Xenobiotics biodegradation and metabolism
